Organism: Homo sapiens
Modification: phosphorylation
Evidence: text mining, prediction, high-throughput screens or automatic expansion of pathway diagrams; not curated as such by hand; the effect may be indirect

Proteins and sites reported downstream:
1. SNCA: Ser129 [REACH; PMID 32340360]

Upstream protein: LAG3
Protein name: Lymphocyte activation gene 3 protein